Organism: Litchfieldia salsa. Proteins placed by automatic annotation (unreviewed entries).

Sub-pathway: cob(II)yrinate a,c-diamide from sirohydrochlorin (anaerobic route)
Step 10 of 10: cobyrinate a,c-diamide synthase (glutamine-hydrolyzing) (EC 6.3.5.11). Genes: cbiA (SAMN05216565_105121, A0A1H0URP0)
  cob(II)yrinate + 2 L-glutamine + 2 ATP + 2 H2O = cob(II)yrinate a,c diamide + 2 L-glutamate + 2 ADP + 2 phosphate + 2 H(+) [RHEA:26289]

Sub-pathway: adenosylcobalamin from cob(II)yrinate a,c-diamide
Step 2 of 7: corrinoid adenosyltransferase (EC 2.5.1.17). Genes: SAMN05216565_11295 (A0A1H0WP01)
  2 cob(II)alamin + reduced [electron-transfer flavoprotein] + 2 ATP = 2 adenosylcob(III)alamin + 2 triphosphate + oxidized [electron-transfer flavoprotein] + 3 H(+) [RHEA:28671]
  2 cob(II)yrinate a,c diamide + reduced [electron-transfer flavoprotein] + 2 ATP = 2 adenosylcob(III)yrinate a,c-diamide + 2 triphosphate + oxidized [electron-transfer flavoprotein] + 3 H(+) [RHEA:11528]
Step 5 of 7: adenosylcobinamide-phosphate guanylyltransferase (EC 2.7.7.62); adenosylcobinamide kinase (EC 2.7.1.156). Genes: SAMN05216565_105115 (A0A1H0URN4)
  adenosylcob(III)inamide phosphate + GTP + H(+) = adenosylcob(III)inamide-GDP + diphosphate [RHEA:22712]
  adenosylcob(III)inamide + ATP = adenosylcob(III)inamide phosphate + ADP + H(+) [RHEA:15769]
  adenosylcob(III)inamide + GTP = adenosylcob(III)inamide phosphate + GDP + H(+) [RHEA:15765]
Step 7 of 7: adenosylcobinamide-GDP ribazoletransferase (EC 2.7.8.26). Genes: cobS (SAMN05216565_105114, A0A1H0URM7)
  alpha-ribazole 5'-phosphate + adenosylcob(III)inamide-GDP = adenosylcob(III)alamin 5'-phosphate + GMP + H(+) [RHEA:23560]
  alpha-ribazole + adenosylcob(III)inamide-GDP = adenosylcob(III)alamin + GMP + H(+) [RHEA:16049]

Not placed at a step:
Member: threonine-phosphate decarboxylase (EC 4.1.1.81). Genes: SAMN05216565_105116 (A0A1H0URL1)
  O-phospho-L-threonine + H(+) = (R)-1-aminopropan-2-yl phosphate + CO2 [RHEA:11492]
Other members. Genes: cobD (SAMN05216565_105117, A0A1H0URR6), cobQ (SAMN05216565_105118, A0A1H0URT5), SAMN05216565_105112 (A0A1H0URX2)

Pathway: adenosylcobalamin biosynthesis (cofactor biosynthesis) in Litchfieldia salsa.
